RNA biosynthesis > transcriptional regulation > GRF-GIF transcription factor complex
Phyllostachys edulis, MapMan bin assignment (PLAZA 5.0)

Identifier: 15.5.50
Parent bin: RNA biosynthesis > transcriptional regulation
Child terms with annotated genes: RNA biosynthesis > transcriptional regulation > GRF-GIF transcription factor complex > component GRF (24); RNA biosynthesis > transcriptional regulation > GRF-GIF transcription factor complex > cofactor component GIF (5)

RNA biosynthesis > transcriptional regulation > GRF-GIF transcription factor complex > component GRF (24):
- PH02Gene29026
- PH02Gene26381
- PH02Gene26399
- PH02Gene03385
- PH02Gene34169
- PH02Gene33803
- PH02Gene22646
- PH02Gene10190
- PH02Gene33579
- PH02Gene06385
- PH02Gene01484
- PH02Gene45969
- PH02Gene02258
- PH02Gene15670
- PH02Gene03768
- PH02Gene32022
- PH02Gene00590
- PH02Gene01931
- PH02Gene03343
- PH02Gene34199
- PH02Gene08777
- PH02Gene02620
- PH02Gene06203
- PH02Gene23215

RNA biosynthesis > transcriptional regulation > GRF-GIF transcription factor complex > cofactor component GIF (5):
- PH02Gene27236
- PH02Gene44018
- PH02Gene12550
- PH02Gene11097
- PH02Gene24603
